Transport, Inner Membrane in Roseivivax jejudonensis CECT 8625
Subsystem of EMBL GEMs Roseivivax jejudonensis CECT 8625, a genome-scale metabolic model of Roseivivax jejudonensis CECT 8625. It holds 118 reactions and 67 genes.
The model file names no subsystems; reactions are grouped by the subsystem or pathway that their identifiers have in BiGG, VMH, KEGG or MetaCyc, so a group may be only a fragment of its pathway.

reaction | equation | compartment | EC | gene rule | PMID
1,2 diacylglycerol transport via flipping (periplasm to cytoplasm, n-C14:1) | 1,2-Diacyl-sn-glycerol (ditetradec-7-enoyl, n-C14:1) [periplasm] => 1,2-Diacyl-sn-glycerol (ditetradec-7-enoyl, n-C14:1) [cytosol] | several | - | - | -
1,2 diacylglycerol transport via flipping (periplasm to cytoplasm, n-C16:1) | 1,2-Diacyl-sn-glycerol (dihexadec-9-enoyl, n-C16:1) [periplasm] => 1,2-Diacyl-sn-glycerol (dihexadec-9-enoyl, n-C16:1) [cytosol] | several | - | - | -
1,2 diacylglycerol transport via flipping (periplasm to cytoplasm, n-C18:1) | 1,2-Diacyl-sn-glycerol (dioctadec-11-enoyl, n-C18:1) [periplasm] => 1,2-Diacyl-sn-glycerol (dioctadec-11-enoyl, n-C18:1) [cytosol] | several | - | - | -
2-Acyl-sn-glycero-3-phosphatidate (n-C18:0) transporter via facilitated diffusion (periplasm) | 2-octadecanoyl-sn-glycerol 3-phosphate [periplasm] => 2-octadecanoyl-sn-glycerol 3-phosphate [cytosol] | several | - | - | -
2-Acyl-sn-glycero-3-phosphatidate (n-C18:1) transporter via facilitated diffusion (periplasm) | 2-octadec-11-enoyl-sn-glycerol 3-phosphate [periplasm] => 2-octadec-11-enoyl-sn-glycerol 3-phosphate [cytosol] | several | - | - | -
2-Acyl-sn-glycero-3-phosphoethanolamine (n-C14:1) transporter via facilitated diffusion (periplasm) | 2-Acyl-sn-glycero-3-phosphoethanolamine (n-C14:1) [periplasm] => 2-Acyl-sn-glycero-3-phosphoethanolamine (n-C14:1) [cytosol] | several | - | - | -
2-Acyl-sn-glycero-3-phosphoethanolamine (n-C18:0) transporter via facilitated diffusion (periplasm) | 2-Acyl-sn-glycero-3-phosphoethanolamine (n-C18:0) [periplasm] => 2-Acyl-sn-glycero-3-phosphoethanolamine (n-C18:0) [cytosol] | several | - | - | -
2DHGLCNkt tpp | H+ [periplasm] + 2-Dehydro-D-gluconate [periplasm] => H+ [cytosol] + 2-Dehydro-D-gluconate [cytosol] | several | - | - | -
H+/Isovalerate symport (periplasm) | H+ [periplasm] + 3-Methylbutanoic acid [periplasm] => H+ [cytosol] + 3-Methylbutanoic acid [cytosol] | several | - | WP_085791454.1 | -
Na+/Isovalerate symport (periplasm) | Sodium [periplasm] + 3-Methylbutanoic acid [periplasm] => Sodium [cytosol] + 3-Methylbutanoic acid [cytosol] | several | - | WP_085791454.1 | -
4 hydroxyphenylacetate transport in via proton symport periplasm | H+ [periplasm] + 4-Hydroxyphenylacetate [periplasm] => H+ [cytosol] + 4-Hydroxyphenylacetate [cytosol] | several | - | WP_085792978.1 | -
Acetoacetate transport via proton symport  (periplasm) | Acetoacetate [periplasm] + H+ [periplasm] <=> Acetoacetate [cytosol] + H+ [cytosol] | several | - | WP_085791111.1 | -
Acetate reversible transport via proton symport (periplasm) | Acetate [periplasm] + H+ [periplasm] <=> Acetate [cytosol] + H+ [cytosol] | several | - | WP_085791454.1 | -
Na+/Acetate symport (periplasm) | Acetate [periplasm] + Sodium [periplasm] <=> Acetate [cytosol] + Sodium [cytosol] | several | - | WP_085791454.1 | -
Adenosine transport in via proton symport (periplasm) | Adenosine [periplasm] + H+ [periplasm] <=> Adenosine [cytosol] + H+ [cytosol] | several | - | - | -
D-alanyl-D-alanine (DalaDala) transport via ABC system (periplasm) | ATP [cytosol] + H2O [cytosol] + D-Alanyl-D-alanine [periplasm] => ADP [cytosol] + D-Alanyl-D-alanine [cytosol] + H+ [cytosol] + Phosphate [cytosol] | several | - | WP_085790663.1 and WP_085790664.1 and WP_085790665.1 and WP_085790666.1 and WP_085790668.1 | -
Arsenite transporter via sodium antiport (periplasm) | Arsenite [cytosol] + Sodium [periplasm] => Sodium [cytosol] + Arsenite [periplasm] | several | - | WP_085792415.1 | -
L-aspartate transport via ABC system (periplasm) | ATP [cytosol] + H2O [cytosol] + L-Aspartate [periplasm] => ADP [cytosol] + L-Aspartate [cytosol] + H+ [cytosol] + Phosphate [cytosol] | several | 3.6.3.21 | WP_085792641.1 and WP_085792642.1 and WP_085792643.1 and WP_085792644.1 | -
Butanesulfonate transport via ABC system (periplasm) | ATP [cytosol] + H2O [cytosol] + Butanesulfonate [periplasm] => ADP [cytosol] + Butanesulfonate [cytosol] + H+ [cytosol] + Phosphate [cytosol] | several | - | - | -
Butyrate transport via proton symport, reversible (periplasm) | Butyrate (n-C4:0) [periplasm] + H+ [periplasm] <=> Butyrate (n-C4:0) [cytosol] + H+ [cytosol] | several | - | WP_085791111.1 or WP_085791454.1 | -
Butyrate transport via sodium symport (periplasm) | Butyrate (n-C4:0) [periplasm] + Sodium [periplasm] => Butyrate (n-C4:0) [cytosol] + Sodium [cytosol] | several | - | WP_085791454.1 | -
Catechol transport via diffusion   periplasm | Catechol [periplasm] <=> Catechol [cytosol] | several | - | - | -
L-Cysteinylglycine (Cys-Gly) transport via ABC system (periplasm) | ATP [cytosol] + H2O [cytosol] + Cys-Gly [periplasm] => ADP [cytosol] + Cys-Gly [cytosol] + H+ [cytosol] + Phosphate [cytosol] | several | - | WP_085790663.1 and WP_085790664.1 and WP_085790665.1 and WP_085790666.1 and WP_085790668.1 | -
Choline transport via proton symport (periplasm) | Choline [periplasm] + H+ [periplasm] => Choline [cytosol] + H+ [cytosol] | several | - | WP_085792635.1 or WP_085793603.1 | -
CO2 transporter via diffusion (periplasm) | CO2 [periplasm] <=> CO2 [cytosol] | several | - | none (spontaneous) | -
Cytidine transport in via proton symport (periplasm) | Cytidine [periplasm] + H+ [periplasm] <=> Cytidine [cytosol] + H+ [cytosol] | several | - | - | -
D-alanine transport in via proton symport (periplasm) | D-Alanine [periplasm] + H+ [periplasm] => D-Alanine [cytosol] + H+ [cytosol] | several | - | - | -
D-arabinose transport via proton antiport (periplasm) | H+ [periplasm] + D Arabinose [cytosol] => H+ [cytosol] + D Arabinose [periplasm] | several | - | WP_085790007.1 or WP_085790385.1 | -
Ethanesulfonate transport via ABC system (periplasm) | ATP [cytosol] + H2O [cytosol] + Ethanesulfonate [periplasm] => ADP [cytosol] + Ethanesulfonate [cytosol] + H+ [cytosol] + Phosphate [cytosol] | several | - | - | -
Ethanol reversible transport via diffusion (periplasm) | Ethanol [periplasm] <=> Ethanol [cytosol] | several | - | none (spontaneous) | -
Fatty-acid--CoA ligase (isobutanoate transport via vectoral Co-A coupling) | ATP [cytosol] + Coenzyme A [cytosol] + H+ [periplasm] + Isobutyrate [periplasm] => AMP [cytosol] + H+ [cytosol] + Diphosphate [cytosol] + Isobutyryl-CoA [cytosol] | several | - | - | -
Enterochelin transport2 via ABC system periplasm | ATP [cytosol] + Enterochelin [cytosol] + H2O [cytosol] => ADP [cytosol] + H+ [cytosol] + Phosphate [cytosol] + Enterochelin [periplasm] | several | - | WP_085791275.1 | -
Formamide transport | Formamide [cytosol] <=> Formamide [periplasm] | several | - | - | -
L-glutamate transport via ABC system (periplasm) | ATP [cytosol] + H2O [cytosol] + L-Glutamate [periplasm] => ADP [cytosol] + L-Glutamate [cytosol] + H+ [cytosol] + Phosphate [cytosol] | several | 3.6.3.21 | WP_085792641.1 and WP_085792642.1 and WP_085792643.1 and WP_085792644.1 | -
L-glutamate transport via proton symport, reversible (periplasm) | L-Glutamate [periplasm] + H+ [periplasm] <=> L-Glutamate [cytosol] + H+ [cytosol] | several | - | - | -
Glycine betaine transport via ABC system (periplasm) | ATP [cytosol] + H2O [cytosol] + Glycine betaine [periplasm] => ADP [cytosol] + Glycine betaine [cytosol] + H+ [cytosol] + Phosphate [cytosol] | several | - | WP_085790911.1 and WP_085791339.1 and WP_085791381.1 | -
Glycerol-3-phosphate : phosphate antiporter (periplasm) | Phosphate [cytosol] + Glycerol 3-phosphate [periplasm] => Glycerol 3-phosphate [cytosol] + Phosphate [periplasm] | several | - | - | -
Glycerol transport via channel (periplasm) | Glycerol [cytosol] <=> Glycerol [periplasm] | several | - | none (spontaneous) | -
Reduced glutathione via ABC system (periplasm) | ATP [cytosol] + H2O [cytosol] + Reduced glutathione [periplasm] => ADP [cytosol] + Reduced glutathione [cytosol] + H+ [cytosol] + Phosphate [cytosol] | several | - | (WP_085792286.1 and WP_085792287.1 and WP_085792989.1 and WP_085793597.1) or (WP_085792287.1 and WP_085792988.1 and WP_085792989.1 and WP_085793597.1) | -
H2O transport via diffusion (periplasm) | H2O [periplasm] <=> H2O [cytosol] | several | - | none (spontaneous) | -
Hexanoate transport via proton symport, reversible (periplasm) | H+ [periplasm] + Hexanoate (n-C6:0) [periplasm] <=> H+ [cytosol] + Hexanoate (n-C6:0) [cytosol] | several | - | WP_085791111.1 | -
L-histidine transport via ABC system (periplasm) | ATP [cytosol] + H2O [cytosol] + L-Histidine [periplasm] => ADP [cytosol] + H+ [cytosol] + L-Histidine [cytosol] + Phosphate [cytosol] | several | 3.6.3.21 | (WP_085792641.1 and WP_085792642.1 and WP_085792643.1 and WP_085792644.1) or (WP_085790876.1 and WP_085790877.1 and WP_085790878.1 and WP_085790880.1 and WP_085790881.1) | -
L-isoleucine transport via ABC system (periplasm) | ATP [cytosol] + H2O [cytosol] + L-Isoleucine [periplasm] => ADP [cytosol] + H+ [cytosol] + L-Isoleucine [cytosol] + Phosphate [cytosol] | several | - | WP_085792641.1 and WP_085792642.1 and WP_085792643.1 and WP_085792644.1 | -
Na+/myo-inositol symporter (periplasm) | Myo-Inositol [periplasm] + Sodium [periplasm] => Myo-Inositol [cytosol] + Sodium [cytosol] | several | - | WP_085793130.1 | -
Isethionate transport via ABC system (periplasm) | ATP [cytosol] + H2O [cytosol] + Isethionic acid [periplasm] => ADP [cytosol] + H+ [cytosol] + Isethionic acid [cytosol] + Phosphate [cytosol] | several | - | - | -
KDO(2)-lipid IV A transport via ABC system (periplasm) | ATP [cytosol] + H2O [cytosol] + KDO(2)-lipid IV(A) [cytosol] => ADP [cytosol] + H+ [cytosol] + Phosphate [cytosol] + KDO(2)-lipid IV(A) [periplasm] | several | - | WP_085792382.1 or WP_085793690.1 | -
L-leucine transport via ABC system (periplasm) | ATP [cytosol] + H2O [cytosol] + L-Leucine [periplasm] => ADP [cytosol] + H+ [cytosol] + L-Leucine [cytosol] + Phosphate [cytosol] | several | - | (WP_085790878.1 and WP_085791831.1 and WP_085791832.1 and WP_085791833.1) or (WP_085792641.1 and WP_085792642.1 and WP_085792643.1 and WP_085792644.1) or (WP_085790876.1 and WP_085790877.1 and WP_085790878.1 and WP_085790880.1 and WP_085790881.1) | -
L-lysine transport out via proton antiport (cytoplasm to periplasm) | L-Lysine [cytosol] + H+ [periplasm] => H+ [cytosol] + L-Lysine [periplasm] | several | - | WP_085790766.1 or WP_085791922.1 | -
Methanol reversible transport via diffusion (periplasm) | Methanol [periplasm] <=> Methanol [cytosol] | several | - | none (spontaneous) | -
L-methionine transport via ABC system (periplasm) | ATP [cytosol] + H2O [cytosol] + L-Methionine [periplasm] => ADP [cytosol] + H+ [cytosol] + L-Methionine [cytosol] + Phosphate [cytosol] | several | - | (WP_085789879.1 and WP_085789880.1) or (WP_085792641.1 and WP_085792642.1 and WP_085792643.1 and WP_085792644.1) | -
Oxalate:Formate antiporter (periplasm) | Formate [cytosol] + Oxalate [periplasm] <=> Oxalate [cytosol] + Formate [periplasm] | several | - | - | -
Phosphatidate transport via ABC system (n-C12:0, periplasm) | ATP [cytosol] + H2O [cytosol] + 1,2-didodecanoyl-sn-glycerol 3-phosphate [cytosol] => ADP [cytosol] + H+ [cytosol] + Phosphate [cytosol] + 1,2-didodecanoyl-sn-glycerol 3-phosphate [periplasm] | several | - | WP_085792382.1 or WP_085793690.1 | -
Phosphatidate transport via ABC system (n-C14:0, periplasm) | ATP [cytosol] + H2O [cytosol] + 1,2-ditetradecanoyl-sn-glycerol 3-phosphate [cytosol] => ADP [cytosol] + H+ [cytosol] + Phosphate [cytosol] + 1,2-ditetradecanoyl-sn-glycerol 3-phosphate [periplasm] | several | - | WP_085792382.1 or WP_085793690.1 | -
Phosphatidate transport via ABC system (n-C14:1, periplasm) | ATP [cytosol] + H2O [cytosol] + 1,2-ditetradec-7-enoyl-sn-glycerol 3-phosphate [cytosol] => ADP [cytosol] + H+ [cytosol] + Phosphate [cytosol] + 1,2-ditetradec-7-enoyl-sn-glycerol 3-phosphate [periplasm] | several | - | WP_085792382.1 or WP_085793690.1 | -
Phosphatidate transport via ABC system (n-C16:0, periplasm) | ATP [cytosol] + H2O [cytosol] + 1,2-dihexadecanoyl-sn-glycerol 3-phosphate [cytosol] => ADP [cytosol] + H+ [cytosol] + Phosphate [cytosol] + 1,2-dihexadecanoyl-sn-glycerol 3-phosphate [periplasm] | several | - | WP_085792382.1 or WP_085793690.1 | -
Phosphatidate transport via ABC system (n-C16:1, periplasm) | ATP [cytosol] + H2O [cytosol] + 1,2-dihexadec-9-enoyl-sn-glycerol 3-phosphate [cytosol] => ADP [cytosol] + H+ [cytosol] + Phosphate [cytosol] + 1,2-dihexadec-9-enoyl-sn-glycerol 3-phosphate [periplasm] | several | - | WP_085792382.1 or WP_085793690.1 | -
Phosphatidate transport via ABC system (n-C18:0, periplasm) | ATP [cytosol] + H2O [cytosol] + 1,2-dioctadecanoyl-sn-glycerol 3-phosphate [cytosol] => ADP [cytosol] + H+ [cytosol] + Phosphate [cytosol] + 1,2-dioctadecanoyl-sn-glycerol 3-phosphate [periplasm] | several | - | WP_085792382.1 or WP_085793690.1 | -
Phosphatidate transport via ABC system (n-C18:1, periplasm) | ATP [cytosol] + H2O [cytosol] + 1,2-dioctadec-11-enoyl-sn-glycerol 3-phosphate [cytosol] => ADP [cytosol] + H+ [cytosol] + Phosphate [cytosol] + 1,2-dioctadec-11-enoyl-sn-glycerol 3-phosphate [periplasm] | several | - | WP_085792382.1 or WP_085793690.1 | -
Phenylacetic acid transport via sodium symport MSF | Sodium [periplasm] + Phenylacetic acid [periplasm] <=> Sodium [cytosol] + Phenylacetic acid [cytosol] | several | - | - | -
Phosphatidylethanolamine transport via ABC system (n-C12:0, periplasm) | ATP [cytosol] + H2O [cytosol] + Phosphatidylethanolamine (didodecanoyl, n-C12:0) [cytosol] => ADP [cytosol] + H+ [cytosol] + Phosphate [cytosol] + Phosphatidylethanolamine (didodecanoyl, n-C12:0) [periplasm] | several | - | WP_085792382.1 or WP_085792816.1 or WP_085793690.1 | -
Phosphatidylethanolamine transport via ABC system (n-C14:0, periplasm) | ATP [cytosol] + H2O [cytosol] + Phosphatidylethanolamine (ditetradecanoyl, n-C14:0) [cytosol] => ADP [cytosol] + H+ [cytosol] + Phosphate [cytosol] + Phosphatidylethanolamine (ditetradecanoyl, n-C14:0) [periplasm] | several | - | WP_085792382.1 or WP_085793690.1 | -
Phosphatidylethanolamine transport via ABC system (n-C14:1, periplasm) | ATP [cytosol] + H2O [cytosol] + Phosphatidylethanolamine (ditetradec-7-enoyl, n-C14:1) [cytosol] => ADP [cytosol] + H+ [cytosol] + Phosphate [cytosol] + Phosphatidylethanolamine (ditetradec-7-enoyl, n-C14:1) [periplasm] | several | - | WP_085792382.1 or WP_085793690.1 | -
Phosphatidylethanolamine transport via ABC system (n-C16:0, periplasm) | ATP [cytosol] + H2O [cytosol] + Phosphatidylethanolamine (dihexadecanoyl, n-C16:0) [cytosol] => ADP [cytosol] + H+ [cytosol] + Phosphate [cytosol] + Phosphatidylethanolamine (dihexadecanoyl, n-C16:0) [periplasm] | several | - | WP_085792382.1 or WP_085792816.1 or WP_085793690.1 | -
Phosphatidylethanolamine transport via ABC system (n-C16:1, periplasm) | ATP [cytosol] + H2O [cytosol] + Phosphatidylethanolamine (dihexadec-9enoyl, n-C16:1) [cytosol] => ADP [cytosol] + H+ [cytosol] + Phosphate [cytosol] + Phosphatidylethanolamine (dihexadec-9enoyl, n-C16:1) [periplasm] | several | - | WP_085792382.1 or WP_085792816.1 or WP_085793690.1 | -
Phosphatidylethanolamine transport via ABC system (n-C18:0, periplasm) | ATP [cytosol] + H2O [cytosol] + Phosphatidylethanolamine (dioctadecanoyl, n-C18:0) [cytosol] => ADP [cytosol] + H+ [cytosol] + Phosphate [cytosol] + Phosphatidylethanolamine (dioctadecanoyl, n-C18:0) [periplasm] | several | - | WP_085792382.1 or WP_085792816.1 or WP_085793690.1 | -
Phosphatidylethanolamine transport via ABC system (n-C18:1, periplasm) | ATP [cytosol] + H2O [cytosol] + Phosphatidylethanolamine (dioctadec-11-enoyl, n-C18:1) [cytosol] => ADP [cytosol] + H+ [cytosol] + Phosphate [cytosol] + Phosphatidylethanolamine (dioctadec-11-enoyl, n-C18:1) [periplasm] | several | - | WP_085792382.1 or WP_085792816.1 or WP_085793690.1 | -
Phosphatidylglycerol transport via ABC system (n-C12:0, periplasm) | ATP [cytosol] + H2O [cytosol] + Phosphatidylglycerol (didodecanoyl, n-C12:0) [cytosol] => ADP [cytosol] + H+ [cytosol] + Phosphate [cytosol] + Phosphatidylglycerol (didodecanoyl, n-C12:0) [periplasm] | several | - | WP_085792382.1 or WP_085793690.1 | -
Phosphatidylglycerol transport via ABC system (n-C14:0, periplasm) | ATP [cytosol] + H2O [cytosol] + Phosphatidylglycerol (ditetradecanoyl, n-C14:0) [cytosol] => ADP [cytosol] + H+ [cytosol] + Phosphate [cytosol] + Phosphatidylglycerol (ditetradecanoyl, n-C14:0) [periplasm] | several | - | WP_085792382.1 or WP_085793690.1 | -
Phosphatidylglycerol transport via ABC system (n-C14:1, periplasm) | ATP [cytosol] + H2O [cytosol] + Phosphatidylglycerol (ditetradec-7-enoyl, n-C14:1) [cytosol] => ADP [cytosol] + H+ [cytosol] + Phosphate [cytosol] + Phosphatidylglycerol (ditetradec-7-enoyl, n-C14:1) [periplasm] | several | - | WP_085792382.1 or WP_085793690.1 | -
Phosphatidylglycerol transport via ABC system (n-C16:0, periplasm) | ATP [cytosol] + H2O [cytosol] + Phosphatidylglycerol (dihexadecanoyl, n-C16:0) [cytosol] => ADP [cytosol] + H+ [cytosol] + Phosphate [cytosol] + Phosphatidylglycerol (dihexadecanoyl, n-C16:0) [periplasm] | several | - | WP_085792382.1 or WP_085793690.1 | -
Phosphatidylglycerol transport via ABC system (n-C16:1, periplasm) | ATP [cytosol] + H2O [cytosol] + Phosphatidylglycerol (dihexadec-9-enoyl, n-C16:1) [cytosol] => ADP [cytosol] + H+ [cytosol] + Phosphate [cytosol] + Phosphatidylglycerol (dihexadec-9-enoyl, n-C16:1) [periplasm] | several | - | WP_085792382.1 or WP_085793690.1 | -
Phosphatidylglycerol transport via ABC system (n-C18:0, periplasm) | ATP [cytosol] + H2O [cytosol] + Phosphatidylglycerol (dioctadecanoyl, n-C18:0) [cytosol] => ADP [cytosol] + H+ [cytosol] + Phosphate [cytosol] + Phosphatidylglycerol (dioctadecanoyl, n-C18:0) [periplasm] | several | - | WP_085792382.1 or WP_085793690.1 | -
Phosphatidylglycerol transport via ABC system (n-C18:1, periplasm) | ATP [cytosol] + H2O [cytosol] + Phosphatidylglycerol (dioctadec-11-enoyl, n-C18:1) [cytosol] => ADP [cytosol] + H+ [cytosol] + Phosphate [cytosol] + Phosphatidylglycerol (dioctadec-11-enoyl, n-C18:1) [periplasm] | several | - | WP_085792382.1 or WP_085793690.1 | -
Phosphatidylglycerophosphate transport via ABC system (n-C12:0, periplasm) | ATP [cytosol] + H2O [cytosol] + Phosphatidylglycerophosphate (didodecanoyl, n-C12:0) [cytosol] => ADP [cytosol] + H+ [cytosol] + Phosphate [cytosol] + Phosphatidylglycerophosphate (didodecanoyl, n-C12:0) [periplasm] | several | - | WP_085792382.1 or WP_085792816.1 or WP_085793690.1 | -
Phosphatidylglycerophosphate transport via ABC system (n-C14:0, periplasm) | ATP [cytosol] + H2O [cytosol] + Phosphatidylglycerophosphate (ditetradecanoyl, n-C14:0) [cytosol] => ADP [cytosol] + H+ [cytosol] + Phosphate [cytosol] + Phosphatidylglycerophosphate (ditetradecanoyl, n-C14:0) [periplasm] | several | - | WP_085792382.1 or WP_085793690.1 | -
Phosphatidylglycerophosphate transport via ABC system (n-C14:1, periplasm) | ATP [cytosol] + H2O [cytosol] + Phosphatidylglycerophosphate (ditetradec-7-enoyl, n-C14:1) [cytosol] => ADP [cytosol] + H+ [cytosol] + Phosphate [cytosol] + Phosphatidylglycerophosphate (ditetradec-7-enoyl, n-C14:1) [periplasm] | several | - | WP_085792382.1 or WP_085793690.1 | -
Phosphatidylglycerophosphate transport via ABC system (n-C16:0, periplasm) | ATP [cytosol] + H2O [cytosol] + Phosphatidylglycerophosphate (dihexadecanoyl, n-C16:0) [cytosol] => ADP [cytosol] + H+ [cytosol] + Phosphate [cytosol] + Phosphatidylglycerophosphate (dihexadecanoyl, n-C16:0) [periplasm] | several | - | WP_085792382.1 or WP_085792816.1 or WP_085793690.1 | -
Phosphatidylglycerophosphate transport via ABC system (n-C16:1, periplasm) | ATP [cytosol] + H2O [cytosol] + Phosphatidylglycerophosphate (dihexadec-9-enoyl, n-C16:1) [cytosol] => ADP [cytosol] + H+ [cytosol] + Phosphate [cytosol] + Phosphatidylglycerophosphate (dihexadec-9-enoyl, n-C16:1) [periplasm] | several | - | WP_085792382.1 or WP_085792816.1 or WP_085793690.1 | -
Phosphatidylglycerophosphate transport via ABC system (n-C18:0, periplasm) | ATP [cytosol] + H2O [cytosol] + Phosphatidylglycerophosphate (dioctadecanoyl, n-C18:0) [cytosol] => ADP [cytosol] + H+ [cytosol] + Phosphate [cytosol] + Phosphatidylglycerophosphate (dioctadecanoyl, n-C18:0) [periplasm] | several | - | WP_085792382.1 or WP_085792816.1 or WP_085793690.1 | -
Phosphatidylglycerophosphate transport via ABC system (n-C18:1, periplasm) | ATP [cytosol] + H2O [cytosol] + Phosphatidylglycerophosphate (dioctadec-11-enoyl, n-C18:1) [cytosol] => ADP [cytosol] + H+ [cytosol] + Phosphate [cytosol] + Phosphatidylglycerophosphate (dioctadec-11-enoyl, n-C18:1) [periplasm] | several | - | WP_085792382.1 or WP_085792816.1 or WP_085793690.1 | -
H+/Propionate symporter (periplasm) | H+ [periplasm] + Propionate (n-C3:0) [periplasm] => H+ [cytosol] + Propionate (n-C3:0) [cytosol] | several | - | WP_085791454.1 | -
Na+/Propionate symporter (periplasm) | Sodium [periplasm] + Propionate (n-C3:0) [periplasm] => Sodium [cytosol] + Propionate (n-C3:0) [cytosol] | several | - | WP_085791454.1 or WP_085791704.1 | -
L-proline transport via ABC system (periplasm) | ATP [cytosol] + H2O [cytosol] + L-Proline [periplasm] => ADP [cytosol] + H+ [cytosol] + Phosphate [cytosol] + L-Proline [cytosol] | several | - | (WP_085790911.1 and WP_085791339.1 and WP_085791381.1) or (WP_085792641.1 and WP_085792642.1 and WP_085792643.1 and WP_085792644.1) or (WP_085790876.1 and WP_085790877.1 and WP_085790878.1 and WP_085790880.1 and WP_085790881.1) | -
L-proline reversible transport via proton symport (periplasm) | H+ [periplasm] + L-Proline [periplasm] <=> H+ [cytosol] + L-Proline [cytosol] | several | - | - | -
L-Prolinylglycine (Pro-Gly) transport via ABC system (periplasm) | ATP [cytosol] + H2O [cytosol] + L-Prolinylglycine [periplasm] => ADP [cytosol] + H+ [cytosol] + Phosphate [cytosol] + L-Prolinylglycine [cytosol] | several | - | WP_085790663.1 and WP_085790664.1 and WP_085790665.1 and WP_085790666.1 and WP_085790668.1 | -
Na+/Proline-L symporter (periplasm) | Sodium [periplasm] + L-Proline [periplasm] => Sodium [cytosol] + L-Proline [cytosol] | several | - | WP_085791704.1 | -
Putrescine transport via ABC system (periplasm) | ATP [cytosol] + H2O [cytosol] + Putrescine [periplasm] => ADP [cytosol] + H+ [cytosol] + Phosphate [cytosol] + Putrescine [cytosol] | several | 3.6.3.31 | WP_085792930.1 or (WP_085792127.1 and WP_085792128.1 and WP_085792130.1 and WP_085792131.1) or (WP_085792618.1 and WP_085792619.1 and WP_085792621.1 and WP_085792622.1) | -
Pyruvate reversible transport via proton symport (periplasm) | H+ [periplasm] + Pyruvate [periplasm] <=> H+ [cytosol] + Pyruvate [cytosol] | several | - | WP_085791454.1 | -
Pyruvate transport via sodium symport | Sodium [periplasm] + Pyruvate [periplasm] => Sodium [cytosol] + Pyruvate [cytosol] | several | - | WP_085791454.1 | -
D-ribose transport via ABC system (periplasm) | ATP [cytosol] + H2O [cytosol] + D-Ribose [periplasm] => ADP [cytosol] + H+ [cytosol] + Phosphate [cytosol] + D-Ribose [cytosol] | several | 3.6.3.17 | WP_085791308.1 | -
Salmochelin S4 transport via ABC system periplasm | ATP [cytosol] + H2O [cytosol] + Salmochelin-S4 [cytosol] => ADP [cytosol] + H+ [cytosol] + Phosphate [cytosol] + Salmochelin-S4 [periplasm] | several | - | WP_085791275.1 | -
Sulfoacetate transport via ABC system (periplasm) | ATP [cytosol] + H2O [cytosol] + Sulfoacetate [periplasm] => ADP [cytosol] + H+ [cytosol] + Phosphate [cytosol] + Sulfoacetate [cytosol] | several | - | - | -
Taurine transport via ABC system (periplasm) | ATP [cytosol] + H2O [cytosol] + Taurine [periplasm] => ADP [cytosol] + H+ [cytosol] + Phosphate [cytosol] + Taurine [cytosol] | several | 3.6.3.36 | - | -
UHBZ1t LPAREN pp RPAREN | H+ [periplasm] + 4-Hydroxybenzoate [periplasm] <=> 4-Hydroxybenzoate [cytosol] + H+ [cytosol] | several | - | - | -
Urea transport via facilitate diffusion (periplasm) | Urea [periplasm] <=> Urea [cytosol] | several | - | - | -
Uridine transport in via proton symport (periplasm) | H+ [periplasm] + Uridine [periplasm] <=> H+ [cytosol] + Uridine [cytosol] | several | - | - | -
L-valine transport via ABC system (periplasm) | ATP [cytosol] + H2O [cytosol] + L-Valine [periplasm] => ADP [cytosol] + H+ [cytosol] + Phosphate [cytosol] + L-Valine [cytosol] | several | - | WP_085792641.1 and WP_085792642.1 and WP_085792643.1 and WP_085792644.1 | -
D-xylose transport via ABC system (periplasm) | ATP [cytosol] + H2O [cytosol] + D-Xylose [periplasm] => ADP [cytosol] + H+ [cytosol] + Phosphate [cytosol] + D-Xylose [cytosol] | several | - | WP_085791308.1 and WP_085791603.1 and WP_085791604.1 | -
L-xylulose transport in via proton symport (periplasm) | H+ [periplasm] + L-Xylulose [periplasm] => H+ [cytosol] + L-Xylulose [cytosol] | several | - | (WP_085789938.1 and WP_085789939.1 and WP_085791318.1) or (WP_085789938.1 and WP_085789966.1 and WP_085791318.1) | -
L-arabinose transport via proton symport (periplasm) | L-Arabinose [periplasm] + H+ [periplasm] <=> L-Arabinose [cytosol] + H+ [cytosol] | several | - | - | -
L-arabinose transport via proton antiport (periplasm) | L-Arabinose [cytosol] + H+ [periplasm] => H+ [cytosol] + L-Arabinose [periplasm] | several | - | WP_085790385.1 | -
L-arginine transport via ABC system (periplasm) | ATP [cytosol] + H2O [cytosol] + L-Arginine [periplasm] => ADP [cytosol] + L-Arginine [cytosol] + H+ [cytosol] + Phosphate [cytosol] | several | 3.6.3.21 | WP_085792641.1 and WP_085792642.1 and WP_085792643.1 and WP_085792644.1 | -
Arginine/agmatine antiport (periplasm) | Agmatine [cytosol] + L-Arginine [periplasm] <=> L-Arginine [cytosol] + Agmatine [periplasm] | several | - | - | -
L-arginine transport out via proton antiport (cytoplasm to periplasm) | L-Arginine [cytosol] + H+ [periplasm] => H+ [cytosol] + L-Arginine [periplasm] | several | - | WP_085791922.1 | -
Arsenate reversible transport via symport (periplasm) | H+ [periplasm] + Arsenate [periplasm] <=> Arsenate [cytosol] + H+ [cytosol] | several | - | - | -
Arsenate transporter via sodium antiport (periplasm) | Arsenate [cytosol] + Sodium [periplasm] => Sodium [cytosol] + Arsenate [periplasm] | several | - | WP_085792415.1 | -
L-cysteine uptake via ABC system (periplasm) | ATP [cytosol] + H2O [cytosol] + L-Cysteine [periplasm] => ADP [cytosol] + L-Cysteine [cytosol] + H+ [cytosol] + Phosphate [cytosol] | several | 3.6.3.21 | WP_085789879.1 and WP_085792897.1 and WP_085792898.1 | -
L-cysteine export via facilitated transport | L-Cysteine [cytosol] => L-Cysteine [periplasm] | several | - | WP_085793264.1 | -
Indole transport via proton symport, irreversible (periplasm) | H+ [cytosol] + Indole [cytosol] => H+ [periplasm] + Indole [periplasm] | several | - | WP_085791195.1 or (WP_085791195.1 and WP_085791196.1) or (WP_085791195.1 and WP_085791196.1 and WP_085793684.1) | -
Indole transport via proton symport, reversible (periplasm) | H+ [periplasm] + Indole [periplasm] <=> H+ [cytosol] + Indole [cytosol] | several | - | - | -
Lactose transport via proton aniport (periplasm) | Lactose [cytosol] + H+ [periplasm] => H+ [cytosol] + Lactose [periplasm] | several | - | WP_085790385.1 | -
Lactose transport via proton symport (periplasm) | H+ [periplasm] + Lactose [periplasm] <=> H+ [cytosol] + Lactose [cytosol] | several | - | - | -
Melibiose transport in via symport (periplasm) | H+ [periplasm] + Melibiose [periplasm] => H+ [cytosol] + Melibiose [cytosol] | several | - | - | -
Melibiose transport in via antiport (periplasm) | Melibiose [cytosol] + H+ [periplasm] => H+ [cytosol] + Melibiose [periplasm] | several | - | WP_085790385.1 | -
Spermidine transport via ABC system (periplasm) | ATP [cytosol] + H2O [cytosol] + Spermidine [periplasm] => ADP [cytosol] + H+ [cytosol] + Phosphate [cytosol] + Spermidine [cytosol] | several | 3.6.3.31 | WP_085792618.1 and WP_085792619.1 and WP_085792621.1 and WP_085792622.1 | -
Spermidine transport out via proton antiport (periplasm) | Spermidine [cytosol] + H+ [periplasm] => H+ [cytosol] + Spermidine [periplasm] | several | - | WP_085793283.1 | -
L-threonine efflux transport via proton antiport (periplasm) | L-Threonine [cytosol] + H+ [periplasm] => H+ [cytosol] + L-Threonine [periplasm] | several | - | WP_085791394.1 | -
L-threonine reversible transport via proton symport (periplasm) | H+ [periplasm] + L-Threonine [periplasm] <=> H+ [cytosol] + L-Threonine [cytosol] | several | - | - | -

Genes: WP_085791454.1, WP_085792978.1, WP_085791111.1, WP_085790663.1, WP_085790664.1, WP_085790665.1, WP_085790666.1, WP_085790668.1, WP_085790385.1, WP_085792641.1, WP_085792642.1, WP_085792643.1, WP_085792644.1, WP_085791922.1, WP_085792415.1, WP_085792635.1, WP_085793603.1, WP_085789879.1, WP_085792897.1, WP_085792898.1, WP_085793264.1, WP_085790007.1, WP_085791275.1, WP_085790911.1, WP_085791339.1, WP_085791381.1, WP_085792286.1, WP_085792287.1, WP_085792989.1, WP_085793597.1, WP_085792988.1, WP_085790876.1, WP_085790877.1, WP_085790878.1, WP_085790880.1, WP_085790881.1, WP_085791195.1, WP_085791196.1, WP_085793684.1, WP_085793130.1, WP_085792382.1, WP_085793690.1, WP_085791831.1, WP_085791832.1, WP_085791833.1, WP_085790766.1, WP_085789880.1, WP_085792816.1, WP_085791704.1, WP_085792930.1, WP_085792127.1, WP_085792128.1, WP_085792130.1, WP_085792131.1, WP_085792618.1, WP_085792619.1, WP_085792621.1, WP_085792622.1, WP_085791308.1, WP_085793283.1, WP_085791394.1, WP_085791603.1, WP_085791604.1, WP_085789938.1, WP_085789939.1, WP_085791318.1, WP_085789966.1